AGORA2 Helicobacter rodentium ATCC 700285: genome-scale metabolic model of Helicobacter rodentium ATCC 700285 (version 2.01)
AGORA2 reconstructs the metabolism of human-associated microbes: drafts from KBase/ModelSEED refined with the DEMETER pipeline (Heinken et al. 2023, PMID 36658342).

The model has 921 reactions, 885 metabolites and 403 genes. Metabolites by compartment: cytoplasm 725, extracellular 80, periplasm 80.
Reactions are grouped by the subsystem they have in other AGORA2 strains.

Subsystems (reactions, genes):
- Transport, periplasmatic: 163, 0
- Glycerophospholipid metabolism: 125, 11
- Fatty acid synthesis: 98, 6
- Exchange/demand reaction: 89, 98
- Nucleotide interconversion: 32, 14
- Lipopolysaccharide biosynthesis: 30, 18
- Cell wall biosynthesis: 21, 15
- Valine, leucine, and isoleucine metabolism: 19, 9
- Peptide metabolism: 18, 4
- Folate metabolism: 16, 7
- Arginine and proline metabolism: 15, 11
- Citric acid cycle: 15, 12
- Glycolysis/gluconeogenesis: 13, 12
- Ubiquinone and other terpenoid-quinone biosynthesis: 13, 0
- Respiration: 13, 6
- Terpenoid backbone biosynthesis: 13, 6
- Purine synthesis: 11, 11
- Methionine and cysteine metabolism: 11, 8
- Glycine, serine, alanine, and threonine metabolism: 11, 10
- NAD metabolism: 11, 6
- Histidine metabolism: 11, 10
- Vitamin B12 metabolism: 10, 2
- Aminosugar metabolism: 10, 11
- CoA synthesis: 10, 8
- Vitamin B2 metabolism: 10, 8
- Pyrimidine synthesis: 10, 12
- Phenylalanine metabolism: 10, 9
- Pyruvate metabolism: 8, 12
- Heme synthesis: 8, 7
- Alanine and aspartate metabolism: 7, 7
- Pentose phosphate pathway: 7, 6
- Vitamin B6 metabolism: 6, 5
- Urea cycle: 6, 5
- Lysine metabolism: 6, 5
- Thiamine metabolism: 5, 7
- Biotin metabolism: 5, 6
- Tetrahydrobiopterin metabolism: 3, 3
- Glyoxylate and dicarboxylate metabolism: 3, 5
- Sulfur metabolism: 3, 3
- Glutamate metabolism: 3, 3
- Tyrosine metabolism: 3, 4
- ROS detoxification: 3, 5
- Fatty acid oxidation: 2, 4
- Glutathione metabolism: 2, 4
- Cholesterol metabolism: 2, 1
- Pyrimidine catabolism: 2, 2
- Fructose and mannose metabolism: 2, 2
- Nucleotide sugar metabolism: 2, 1
- Galactose metabolism: 2, 3
- tRNA Charging: 2, 2
- Tryptophan metabolism: 2, 2
- Propanoate metabolism: 2, 2
- Unassigned: 2, 1
- Benzoate degradation: 1, 1
- Purine catabolism: 1, 1
- Pentose and glucuronate interconversions: 1, 1
- Nucleotide salvage pathway: 1, 1
- Beta-alanine metabolism: 1, 1
- Aminobenzoate degradation: 1, 1
- Transport, extracellular: 1, 0
- Nitrogen metabolism: 1, 0
- Starch and sucrose metabolism: 1, 1
- Miscellaneous: 1, 1
- Inositol phosphate metabolism: 1, 1
- Oxidative phosphorylation: 1, 1
- Selenoamino acid metabolism: 1, 1
- Others: 1, 1
- Reactions with no subsystem: 1, 0